Pathway: Tryptophan metabolism - Methanosarcina siciliae C2J
KEGG pathway msj00380
Organism: Methanosarcina siciliae C2J (Prokaryotes > Archaea > Methanobacteriota > Methanosarcina)
The steps and any description are KEGG's general ones. This genome's genes are matched to them by orthology.
Class: Metabolism > Amino acid metabolism

[Reactions]
  L-Formylkynurenine => L-Kynurenine. L-Formylkynurenine + H2O <=> Formate + L-Kynurenine (R01959, EC 3.5.1.9). Catalysed by arylformamidase: MSSAC_3554.
  3-Hydroxyanthranilate => Cinnavalininate. 2 3-Hydroxyanthranilate + 4 Oxygen <=> Cinnavalininate + 2 Superoxide + 2 Hydrogen peroxide + 2 H+ (R02670, EC 1.11.1.21). Catalysed by catalase-peroxidase: MSSAC_0979.
  Formylanthranilate => Anthranilate. Formylanthranilate + H2O <=> Formate + Anthranilate (R00988, EC 3.5.1.9). Catalysed by arylformamidase: MSSAC_3554.
  Acetoacetyl-CoA => Acetyl-CoA. 2 Acetyl-CoA <=> CoA + Acetoacetyl-CoA (R00238, EC 2.3.1.9). Catalysed by acetyl-CoA C-acetyltransferase: MSSAC_3777.
  5-Hydroxy-N-formylkynurenine => 5-Hydroxykynurenine. 5-Hydroxy-N-formylkynurenine + H2O <=> 5-Hydroxykynurenine + Formate (R04911, EC 3.5.1.9). Catalysed by arylformamidase: MSSAC_3554.
